Organism: Trifolium pratense
Source: MapMan bin assignment (PLAZA 5.0)

Genes assigned to this bin (1):
- TPR.G38244

MapMan bin: Photosynthesis > photophosphorylation > photosystem II > repair and reassembly cycle > protease (FtsH1/5)
Identifier: 1.1.1.4.1
Parent bin: Photosynthesis > photophosphorylation > photosystem II > repair and reassembly cycle
